# Folate transport and metabolism - Microbacterium aurantiacum
KEGG pathway mcw04981
Organism: Microbacterium aurantiacum (Prokaryotes > Bacteria > Actinomycetota > Microbacterium)
The steps and any description are KEGG's general ones. This genome's genes are matched to them by orthology.
Only part of this genome's gene assignments is listed here.
Class: Organismal Systems > Digestive system

## Genes
- A8L33_08475: dihydrofolate reductase [K00287; EC 1.5.1.3]
- A8L33_08470: thymidylate synthase [K00560; EC 2.1.1.45]
- A8L33_06950: serine hydroxymethyltransferase [K00600; EC 2.1.2.1]
- A8L33_13110: 5-formyltetrahydrofolate cyclo-ligase [K01934; EC 6.3.3.2]
